Organism: Mycolicibacterium vanbaalenii PYR-1. Proteins placed by automatic annotation (unreviewed entries).

Sub-pathway: cob(II)yrinate a,c-diamide from precorrin-2 (aerobic route)
Step 9 of 10: hydrogenobyrinic acid a,c-diamide synthase (glutamine-hydrolyzing) (EC 6.3.5.9). Genes: cobB (Mvan_2304, A1T7G8)
  hydrogenobyrinate + 2 L-glutamine + 2 ATP + 2 H2O = hydrogenobyrinate a,c-diamide + 2 L-glutamate + 2 ADP + 2 phosphate + 2 H(+) [RHEA:12544]

Sub-pathway: adenosylcobalamin from cob(II)yrinate a,c-diamide
Step 2 of 7: corrinoid adenosyltransferase (EC 2.5.1.17). Genes: Mvan_4325 (A1TD52)
  2 cob(II)alamin + reduced [electron-transfer flavoprotein] + 2 ATP = 2 adenosylcob(III)alamin + 2 triphosphate + oxidized [electron-transfer flavoprotein] + 3 H(+) [RHEA:28671]
  2 cob(II)yrinate a,c diamide + reduced [electron-transfer flavoprotein] + 2 ATP = 2 adenosylcob(III)yrinate a,c-diamide + 2 triphosphate + oxidized [electron-transfer flavoprotein] + 3 H(+) [RHEA:11528]
Step 5 of 7: adenosylcobinamide-phosphate guanylyltransferase (EC 2.7.7.62); adenosylcobinamide kinase (EC 2.7.1.156). Genes: Mvan_0379 (A1T227)
  adenosylcob(III)inamide phosphate + GTP + H(+) = adenosylcob(III)inamide-GDP + diphosphate [RHEA:22712]
  adenosylcob(III)inamide + ATP = adenosylcob(III)inamide phosphate + ADP + H(+) [RHEA:15769]
  adenosylcob(III)inamide + GTP = adenosylcob(III)inamide phosphate + GDP + H(+) [RHEA:15765]

Not placed at a step:
Other members. Genes: Mvan_0378 (A1T226), Mvan_0382 (A1T230), Mvan_3430 (A1TAM5), Mvan_3431 (A1TAM6), Mvan_3434 (A1TAM9), cobD (Mvan_3624, A1TB65)

Pathway: adenosylcobalamin biosynthesis (cofactor biosynthesis) in Mycolicibacterium vanbaalenii PYR-1.
